Tetrahydrofolate interconversion in Paenibacillus ginsengarvi

Class: One-carbon metabolism. Proteins placed by automatic annotation (unreviewed entries).

Member: glycine hydroxymethyltransferase (EC 2.1.2.1). Genes: glyA (D7M11_30440, A0A3B0BCT4), glyA (D7M11_22370, A0A3B0BYN4)
  (6R)-5,10-methylene-5,6,7,8-tetrahydrofolate + glycine + H2O = (6S)-5,6,7,8-tetrahydrofolate + L-serine [RHEA:15481]
Member: methylenetetrahydrofolate dehydrogenase (NADP(+)) (EC 1.5.1.5); methenyltetrahydrofolate cyclohydrolase (EC 3.5.4.9). Genes: folD (D7M11_11925, A0A3B0CJH1), folD (D7M11_10145, A0A3B0CK12)
  (6R)-5,10-methylene-5,6,7,8-tetrahydrofolate + NADP(+) = (6R)-5,10-methenyltetrahydrofolate + NADPH [RHEA:22812]
  (6R)-5,10-methenyltetrahydrofolate + H2O = (6R)-10-formyltetrahydrofolate + H(+) [RHEA:23700]
Other members. Genes: D7M11_01320 (A0A3B0CN87)
